Clusters of the STRING functional association network
Organism: Phoenix dactylifera

Mixed, incl. XAP5, circadian clock regulator, and Nucleolar chromatin: LOC103696901, LOC103697372, LOC103701323, LOC103711111, LOC103714704, LOC103719955, LOC103723638, LOC103723455, LOC103696124, LOC103706325
Mixed, incl. Nucleolar chromatin, and In Between Ring fingers: LOC103696901, LOC103697372, LOC103701323, LOC103723638, LOC103696124
Mixed, incl. U2-type post-mRNA release spliceosomal complex, and 4Fe-4S single cluster domain of Ferredoxin I: LOC103703815, LOC103708976, LOC103714519, LOC103715761, LOC103715973, LOC103717910, LOC103721623, LOC103722452, LOC103698532, LOC103709670, LOC103719306, LOC103721818, LOC113461067, LOC103696887, LOC103701139, LOC103701005, LOC113463597
U2-type post-mRNA release spliceosomal complex, and 4Fe-4S single cluster domain of Ferredoxin I: LOC103703815, LOC103708976, LOC103714519, LOC103717910, LOC103722452, LOC103698532, LOC103709670, LOC103721818, LOC113461067, LOC113463597
4Fe-4S single cluster domain of Ferredoxin I, and Spliceosomal complex disassembly: LOC103708976, LOC103722452, LOC103698532, LOC103709670, LOC113463597
Glycine rich nucleic binding domain, and Helicase conserved C-terminal domain: LOC103715761, LOC103721623, LOC103719306, LOC103696887, LOC103701005
The cwf21 family is involved in mRNA splicing. It has been isolated as a subcomplex of the splicosome in Schizosaccharomyces pombe (PUBMED:11884590). The function of the cwf21 domain is to bind directly to the spliceosomal protein Prp8. Mutations in ..., and Tudor domain: LOC103695964, LOC103713834, LOC103717313, LOC103717256, LOC103709891
pre-mRNA 3-splice site binding, and Nuclear speck: LOC103696377, LOC103697325, LOC103697745, LOC103698237, LOC103698885, LOC103699064, LOC103701104, LOC103702705, LOC103702826, LOC103704793, LOC103705170, LOC103707242, LOC103710054, LOC103710473, LOC103710941, LOC103711074, LOC103711712, LOC103712697, LOC103714444, LOC103714628, LOC103715080, LOC103715074, LOC103715300, LOC103715299, LOC103715689, LOC103715850, LOC103716068, LOC103716357, LOC103716253, LOC103716200, LOC103716484, LOC103717305, LOC103719471, LOC103719722, LOC103719858, LOC103721180, LOC103721719, LOC103721774, LOC103723237, LOC103723265, LOC103723417, LOC103698969, LOC103707972, LOC103707715, LOC103695689, LOC103697382, LOC103696406, LOC103699372, LOC103714264, LOC103716111, LOC103716210, LOC103716180, LOC103720178, ycf1-2
Nuclear speck, and pre-mRNA 3-splice site binding: LOC103696377, LOC103697325, LOC103697745, LOC103698237, LOC103698885, LOC103699064, LOC103701104, LOC103702705, LOC103702826, LOC103704793, LOC103707242, LOC103710054, LOC103710473, LOC103710941, LOC103711712, LOC103712697, LOC103714628, LOC103715080, LOC103715074, LOC103715300, LOC103715299, LOC103716068, LOC103716357, LOC103716200, LOC103716484, LOC103717305, LOC103719471, LOC103719722, LOC103719858, LOC103721180, LOC103721719, LOC103723237, LOC103723265, LOC103723417, LOC103698969, LOC103707972, LOC103707715, LOC103695689, LOC103697382, LOC103696406, LOC103699372, LOC103714264, LOC103716111, LOC103720178, ycf1-2
Nuclear speck, and Ycf1: LOC103696377, LOC103697325, LOC103697745, LOC103698885, LOC103701104, LOC103702705, LOC103702826, LOC103704793, LOC103707242, LOC103710054, LOC103710473, LOC103710941, LOC103711712, LOC103712697, LOC103714628, LOC103715080, LOC103715074, LOC103715300, LOC103715299, LOC103716068, LOC103716357, LOC103716484, LOC103717305, LOC103719471, LOC103719722, LOC103721180, LOC103721719, LOC103723237, LOC103723265, LOC103698969, LOC103707972, LOC103707715, LOC103695689, LOC103699372, LOC103714264, LOC103716111, LOC103720178, ycf1-2
Nuclear speck, and Ycf1: LOC103696377, LOC103697325, LOC103697745, LOC103698885, LOC103701104, LOC103702705, LOC103702826, LOC103707242, LOC103710054, LOC103710473, LOC103710941, LOC103714628, LOC103715080, LOC103715300, LOC103715299, LOC103716068, LOC103716484, LOC103717305, LOC103719471, LOC103719722, LOC103721719, LOC103723237, LOC103723265, LOC103698969, LOC103707972, LOC103707715, LOC103695689, LOC103699372, LOC103714264, LOC103716111, LOC103720178, ycf1-2
Nuclear speck, and Ycf1: LOC103696377, LOC103697325, LOC103697745, LOC103698885, LOC103701104, LOC103702826, LOC103707242, LOC103710054, LOC103710473, LOC103710941, LOC103715300, LOC103715299, LOC103716484, LOC103717305, LOC103719722, LOC103721719, LOC103723237, LOC103698969, LOC103707972, LOC103707715, LOC103695689, LOC103699372, LOC103714264, LOC103716111, LOC103720178, ycf1-2
Nuclear speck: LOC103696377, LOC103697325, LOC103697745, LOC103702826, LOC103707242, LOC103710054, LOC103710473, LOC103710941, LOC103715300, LOC103715299, LOC103716484, LOC103719722, LOC103721719, LOC103723237, LOC103698969, LOC103707972, LOC103707715, LOC103699372, LOC103716111, LOC103720178, ycf1-2
Nuclear speck: LOC103696377, LOC103697325, LOC103697745, LOC103702826, LOC103710054, LOC103710473, LOC103710941, LOC103716484, LOC103719722, LOC103698969, LOC103707972, LOC103707715, LOC103716111, LOC103720178
Nuclear speck: LOC103702826, LOC103710054, LOC103710941, LOC103716484, LOC103716111
U1 small nuclear ribonucleoprotein of 70kDa MW N terminal, and Nuclear speck: LOC103696377, LOC103710473, LOC103698969, LOC103707972, LOC103720178
Mixed, incl. Protein TIC214, and Ubiquitin-ubiquitin ligase activity: LOC103707242, LOC103721719, LOC103723237, LOC103699372, ycf1-2
Mixed, incl. SPRY domain, and Ycf1: LOC103698885, LOC103701104, LOC103717305, LOC103695689, LOC103714264
Mixed, incl. U1 small nuclear ribonucleoprotein of 70kDa MW N terminal, and Importin-beta N-terminal domain: LOC103702705, LOC103714628, LOC103715080, LOC103716068, LOC103719471, LOC103723265
U2AF complex, and Splicing factor 1 helix-hairpin domain: LOC103705170, LOC103711074, LOC103714444, LOC103715689, LOC103715850, LOC103716253, LOC103716210, LOC103716180
mRNA transport, and Salicylic acid mediated signaling pathway: LOC103695541, LOC103696658, LOC103696766, LOC103697541, LOC103701829, LOC103702358, LOC103703577, LOC103704631, LOC103704670, LOC103704804, LOC103704946, LOC103705821, LOC103706631, LOC103707294, LOC103707979, LOC103708005, LOC103708771, LOC103709920, LOC103710557, LOC103710637, LOC103711062, LOC103712937, LOC103712961, LOC103712979, LOC103713391, LOC103713319, LOC103713609, LOC103714107, LOC103716023, LOC103716624, LOC103716971, LOC103717373, LOC103717522, LOC103718237, LOC103718968, LOC103719281, LOC103719228, LOC103721496, LOC103722124, LOC103722737, LOC103723781, LOC103723891, LOC103719130, LOC103723018, LOC103723539, LOC103696891, LOC103698142, LOC103698801, LOC103700797, LOC103710663, LOC103716675
mRNA export from nucleus, and Nuclear cap binding complex: LOC103696658, LOC103702358, LOC103705821, LOC103706631, LOC103707294, LOC103710557, LOC103712937, LOC103712961, LOC103712979, LOC103713391, LOC103714107, LOC103716971, LOC103718237, LOC103718968, LOC103719281, LOC103719228, LOC103721496, LOC103722124, LOC103722737, LOC103719130, LOC103723018, LOC103698801, LOC103710663, LOC103716675
Transcription export complex, and C-terminal duplication domain of Friend of PRMT1: LOC103696658, LOC103702358, LOC103705821, LOC103706631, LOC103710557, LOC103712937, LOC103712961, LOC103712979, LOC103713391, LOC103716971, LOC103718237, LOC103718968, LOC103719228, LOC103722737, LOC103719130, LOC103723018, LOC103698801, LOC103710663, LOC103716675
Transcription export complex, and C-terminal duplication domain of Friend of PRMT1: LOC103696658, LOC103702358, LOC103705821, LOC103712937, LOC103712961, LOC103712979, LOC103713391, LOC103716971, LOC103718968, LOC103719228, LOC103722737, LOC103723018, LOC103698801, LOC103710663
C-terminal duplication domain of Friend of PRMT1, and THO complex subunit 2 N-terminus: LOC103702358, LOC103705821, LOC103713391, LOC103716971, LOC103718968, LOC103719228, LOC103723018
Transcription export complex: LOC103712961, LOC103712979, LOC103722737, LOC103698801, LOC103710663
Nuclear cap binding complex: LOC103707294, LOC103714107, LOC103719281, LOC103721496, LOC103722124
Nuclear-transcribed mRNA catabolic process, nonsense-mediated decay, and RNSP1-SAP18 binding (RSB) motif: LOC103695541, LOC103697541, LOC103701829, LOC103703577, LOC103704631, LOC103704670, LOC103704804, LOC103704946, LOC103707979, LOC103708005, LOC103709920, LOC103710637, LOC103711062, LOC103713319, LOC103713609, LOC103716023, LOC103716624, LOC103717373, LOC103723891, LOC103723539, LOC103696891, LOC103698142, LOC103700797
Nuclear-transcribed mRNA catabolic process, nonsense-mediated decay: LOC103695541, LOC103703577, LOC103704631, LOC103704670, LOC103704804, LOC103704946, LOC103708005, LOC103709920, LOC103711062, LOC103713609, LOC103716624, LOC103717373, LOC103723891, LOC103698142
Exon-exon junction complex, and ISG15 antiviral mechanism: LOC103695541, LOC103704670, LOC103708005, LOC103709920, LOC103713609, LOC103717373, LOC103723891
Up-frameshift suppressor 2 , and RNA helicase (UPF2 interacting domain): LOC103703577, LOC103704631, LOC103704946, LOC103711062, LOC103716624, LOC103698142
RNSP1-SAP18 binding (RSB) motif, and pinin/SDK/memA/ protein conserved region: LOC103701829, LOC103710637, LOC103713319, LOC103716023, LOC103700797
Mixed, incl. Prespliceosome, and PWI, domain in splicing factors: LOC103695498, LOC103697569, LOC103697642, LOC103700973, LOC103701237, LOC103701668, LOC103702305, LOC103703188, LOC103703888, LOC103704550, LOC103705129, LOC103705370, LOC103705530, LOC103708577, LOC103711301, LOC103711629, LOC103714835, LOC103715431, LOC103715678, LOC103716751, LOC103717143, LOC103717166, LOC103718607, LOC103718908, LOC103719402, LOC103720448, LOC103720771, LOC103723737, LOC103698123, LOC103710060, LOC103716234, LOC103718328
Mixed, incl. mRNA splice site selection, and PWI, domain in splicing factors: LOC103695498, LOC103697642, LOC103700973, LOC103701237, LOC103701668, LOC103703188, LOC103703888, LOC103705129, LOC103705530, LOC103708577, LOC103711629, LOC103714835, LOC103715431, LOC103715678, LOC103716751, LOC103717166, LOC103718607, LOC103720448, LOC103720771, LOC103710060, LOC103716234
Mixed, incl. PWI, domain in splicing factors, and Protein of unknown function (DUF3245): LOC103695498, LOC103700973, LOC103701237, LOC103701668, LOC103703188, LOC103705530, LOC103714835, LOC103715678, LOC103716751, LOC103720448, LOC103710060
PWI, domain in splicing factors, and mRNA cis splicing, via spliceosome: LOC103700973, LOC103701237, LOC103701668, LOC103715678, LOC103710060
Contains two conserved F residues, and LUC7 N_terminus: LOC103703888, LOC103708577, LOC103711629, LOC103717166, LOC103718607, LOC103720771
Mixed, incl. Splicing factor 1 helix-hairpin domain, and Suppressor-of-White-APricot splicing regulator: LOC103697569, LOC103702305, LOC103704550, LOC103705370, LOC103718908, LOC103723737, LOC103718328
Mixed, incl. Positive regulation of mRNA processing, and PWI domain: LOC103696507, LOC103708683, LOC103718922, LOC103720899, LOC103723059, LOC113463554
Sec63 Brl domain, and Ribosome-associated ubiquitin-dependent protein catabolic process: LOC103699499, LOC103703109, LOC103703796, LOC103718581, LOC103720716
